# Mismatch repair - Enterococcus casseliflavus
KEGG pathway ecas03430
Organism: Enterococcus casseliflavus (Prokaryotes > Bacteria > Bacilli > Enterococcus)
Derived from the reference map by orthology, which does not show that the pathway is active here.
Class: Genetic Information Processing > Replication and repair

DNA mismatch repair (MMR) is a highly conserved biological pathway that plays a key role in maintaining genomic stability. MMR corrects DNA mismatches generated during DNA replication, thereby preventing mutations from becoming permanent in dividing cells. MMR also suppresses homologous recombination and was recently shown to play a role in DNA damage signaling. Defects in MMR are associated with genome-wide instability, predisposition to certain types of cancer including HNPCC, resistance to certain chemotherapeutic agents, and abnormalities in meiosis and sterility in mammalian systems. The Escherichia coli MMR pathway has been extensively studied and is well characterized. In E. coli, the mismatch-activated MutS-MutL-ATP complex licenses MutH to incise the nearest unmethylated GATC sequence. UvrD and an exonuclease generate a gap. This gap is filled by pol III and DNA ligase. The GATC sites are then methylated by Dam. Several human MMR proteins have been identified based on their homology to E. coli MMR proteins. These include human homologs of MutS and MutL. Although E. coli MutS and MutL proteins are homodimers, human MutS and MutL homologs are heterodimers. The role of hemimethylated dGATC sites as a signal for strand discrimination is not conserved from E. coli to human. Human MMR is presumed to be nick-directed in vivo, and is thought to discriminate daughter and template strands using a strand-specific nick.

Genes:
  ECBG_01465: DNA mismatch repair protein mutS [K03555]
  ECBG_01101: hypothetical protein [K07456]
  ECBG_02755: MutS2 protein [K07456]
  ECBG_01466: DNA mismatch repair protein MutL [K03572]
  ECBG_00186: hypothetical protein [K03657; EC 5.6.2.4]
  ECBG_00783: DNA helicase IV [K03657; EC 5.6.2.4]
  ECBG_00845: ATP-dependent DNA helicase PcrA [K03657; EC 5.6.2.4]
  ECBG_00651: exodeoxyribonuclease VII, large subunit [K03601; EC 3.1.11.6]
  ECBG_00652: exodeoxyribonuclease 7 small subunit [K03602; EC 3.1.11.6]
  ECBG_01044: single-stranded-DNA-specific exonuclease RecJ [K07462; EC 3.1.-.-]
  ECBG_00234: single-stranded DNA-binding protein [K03111]
  ECBG_01155: single-stranded DNA-binding protein [K03111]
  ECBG_02944: DNA polymerase III, alpha subunit [K02337; EC 2.7.7.7]
  ECBG_01875: DNA polymerase III, alpha subunit, Gram-positive type [K03763; EC 2.7.7.7]
  ECBG_01149: DNA polymerase III, beta subunit [K02338; EC 2.7.7.7]
  ECBG_02047: DNA polymerase III, subunit gamma and tau [K02343; EC 2.7.7.7]
  ECBG_02212: DNA polymerase III, delta subunit [K02340; EC 2.7.7.7]
  ECBG_02052: DNA polymerase III, delta' subunit [K02341; EC 2.7.7.7]
  ECBG_02682: exonuclease, DNA polymerase III, epsilon subunit [K02342; EC 2.7.7.7]
  ECBG_00846: DNA ligase [K01972; EC 6.5.1.2]
